L-serine biosynthesis in Sporisorium reilianum SRZ2

Class: Amino-acid biosynthesis. Proteins placed by automatic annotation (unreviewed entries).

Sub-pathway: L-serine from 3-phospho-D-glycerate
Step 2 of 3: phosphoserine transaminase (EC 2.6.1.52). Genes: sr16212 (E6ZRT5)
  O-phospho-L-serine + 2-oxoglutarate = 3-phosphooxypyruvate + L-glutamate [RHEA:14329]
  4-(phosphooxy)-L-threonine + 2-oxoglutarate = (R)-3-hydroxy-2-oxo-4-phosphooxybutanoate + L-glutamate [RHEA:16573]
